Molybdopterin biosynthesis in Deinococcus phoenicis

Class: Cofactor biosynthesis. Proteins placed by automatic annotation (unreviewed entries).

Member: molybdopterin molybdotransferase (EC 2.10.1.1). Genes: DEIPH_ctg032orf0044 (A0A016QPI2)
  adenylyl-molybdopterin + molybdate = Mo-molybdopterin + AMP + H(+) [RHEA:35047]
Member: GTP 3',8-cyclase (EC 4.1.99.22). Genes: moaA (DEIPH_ctg029orf0001, A0A016QQ40)
  GTP + AH2 + S-adenosyl-L-methionine = (8S)-3',8-cyclo-7,8-dihydroguanosine 5'-triphosphate + 5'-deoxyadenosine + L-methionine + A + H(+) [RHEA:49576]
Member: cyclic pyranopterin monophosphate synthase (EC 4.6.1.17). Genes: moaC (DEIPH_ctg076orf0011, A0A016QLJ1)
  (8S)-3',8-cyclo-7,8-dihydroguanosine 5'-triphosphate = cyclic pyranopterin phosphate + diphosphate [RHEA:49580]
Other members. Genes: DEIPH_ctg040orf0075 (A0A016QND9)
